2-deoxy-D-ribose 1-phosphate degradation in Cohaesibacter marisflavi

Class: Carbohydrate degradation. Proteins placed by automatic annotation (unreviewed entries).

Sub-pathway: D-glyceraldehyde 3-phosphate and acetaldehyde from 2-deoxy-alpha-D-ribose 1-phosphate
Step 2 of 2: deoxyribose-phosphate aldolase (EC 4.1.2.4). Genes: deoC (SAMN04488056_11473, A0A1I5KLJ8)
  2-deoxy-D-ribose 5-phosphate = D-glyceraldehyde 3-phosphate + acetaldehyde [RHEA:12821]
